Organism: Chryseobacterium carnipullorum. Proteins placed by automatic annotation (unreviewed entries).

Sub-pathway: D-alanine from L-alanine
Step 1 of 1: alanine racemase (EC 5.1.1.1). Genes: EG346_06455 (A0A3G6NMP5)
  L-alanine = D-alanine [RHEA:20249]

Pathway: D-alanine biosynthesis (amino-acid biosynthesis) in Chryseobacterium carnipullorum.
